NAD(+) biosynthesis in Luteimonas granuli

Class: Cofactor biosynthesis. Proteins placed by automatic annotation (unreviewed entries).

Sub-pathway: deamido-NAD(+) from nicotinate D-ribonucleotide
Step 1 of 1: nicotinate-nucleotide adenylyltransferase (EC 2.7.7.18). Genes: nadD (FPZ22_01755, A0A518N1J0)
  nicotinate beta-D-ribonucleotide + ATP + H(+) = deamido-NAD(+) + diphosphate [RHEA:22860]

Sub-pathway: NAD(+) from deamido-NAD(+) (L-Gln route)
Step 1 of 1: NAD(+) synthase (glutamine-hydrolyzing) (EC 6.3.5.1). Genes: nadE (FPZ22_09955, A0A518N5H6)
  deamido-NAD(+) + L-glutamine + ATP + H2O = L-glutamate + AMP + diphosphate + NAD(+) + H(+) [RHEA:24384]

Sub-pathway: iminoaspartate from L-aspartate (oxidase route)
Step 1 of 1: L-aspartate oxidase (EC 1.4.3.16). Genes: FPZ22_05710 (A0A518N3G6)
  L-aspartate + O2 = iminosuccinate + H2O2 [RHEA:25876]

Sub-pathway: quinolinate from L-kynurenine
Step 1 of 3: kynurenine 3-monooxygenase (EC 1.14.13.9). Genes: kmo (FPZ22_13365, A0A518N748)
  L-kynurenine + NADPH + O2 + H(+) = 3-hydroxy-L-kynurenine + NADP(+) + H2O [RHEA:20545]
Step 2 of 3: kynureninase (EC 3.7.1.3). Genes: kynU (FPZ22_13370, A0A518N775)
  3-hydroxy-L-kynurenine + H2O = 3-hydroxyanthranilate + L-alanine + H(+) [RHEA:25143]
  L-kynurenine + H2O = anthranilate + L-alanine + H(+) [RHEA:16813]
Step 3 of 3: 3-hydroxyanthranilate 3,4-dioxygenase (EC 1.13.11.6). Genes: nbaC (FPZ22_13380, A0A518N754)
  3-hydroxyanthranilate + O2 = (2Z,4Z)-2-amino-3-carboxymuconate 6-semialdehyde [RHEA:17953]

Not placed at a step:
Other members. Genes: nadA (FPZ22_05715, A0A518N3E2)
